AGORA2 Brevibacterium linens BL2: Unassigned
Organism: Brevibacterium linens BL2
5 reactions and 5 genes.

reaction | equation | compartment | EC | gene rule | PMID
r0318i: Propanoate:CoA ligase (AMP-forming) irreversible | ATP + H+ + Propionate → Propinol adenylate + Diphosphate | cytosol | - | g.878.peg.728 or g.878.peg.3643 or g.878.peg.2665 | -
r0220: Propinol Adenylate:Coa Ligase (AMP-Forming) Ec:6.2.1.17 Ec:6.2.1.1 | Propinol adenylate + CoA ⇌ AMP + H+ + Propanoyl-CoA | cytosol | 6.2.1.17 | g.878.peg.2665 or g.878.peg.728 or g.878.peg.3643 | -
r0339: ATP:(R)-Glycerate 3-Phosphotransferase Ec:2.7.1.31 | ATP + D-glycerate → 3-Phospho-D-glycerate + ADP + H+ | cytosol | 2.7.1.31 | g.878.peg.440 | -
r0422: Isocitrate:NADP+ Oxidoreductase (Decarboxylating) Ec:1.1.1.42 | Isocitrate + NADP+ ⇌ oxalatosuccinate(3-) + H+ + NADPH | cytosol | 1.1.1.42 | g.878.peg.2278 | -
r0082: Oxalosuccinate:NADP+ Oxidoreductase (Decarboxylating) Ec:1.1.1.42 | oxalatosuccinate(3-) + H+ → 2-Oxoglutarate + CO2 | cytosol | 1.1.1.42 | g.878.peg.2278 | -